Tetrahydrofolate interconversion in Pseudoteredinibacter isoporae

Class: One-carbon metabolism. Proteins placed by automatic annotation (unreviewed entries).

Member: glycine hydroxymethyltransferase (EC 2.1.2.1). Genes: glyA (HNR48_001100, A0A7X0JRH5), glyA (HNR48_001994, A0A7X0JT11)
  (6R)-5,10-methylene-5,6,7,8-tetrahydrofolate + glycine + H2O = (6S)-5,6,7,8-tetrahydrofolate + L-serine [RHEA:15481]
Member: methylenetetrahydrofolate reductase (NADH) (EC 1.5.1.54); methylenetetrahydrofolate reductase [NAD(P)H] (EC 1.5.1.20). Genes: HNR48_000767 (A0A7X0MW39)
  (6S)-5-methyl-5,6,7,8-tetrahydrofolate + NAD(+) = (6R)-5,10-methylene-5,6,7,8-tetrahydrofolate + NADH + H(+) [RHEA:19821]
Member: methylenetetrahydrofolate dehydrogenase (NADP(+)) (EC 1.5.1.5); methenyltetrahydrofolate cyclohydrolase (EC 3.5.4.9). Genes: folD (HNR48_003501, A0A7X0JWN7)
  (6R)-5,10-methylene-5,6,7,8-tetrahydrofolate + NADP(+) = (6R)-5,10-methenyltetrahydrofolate + NADPH [RHEA:22812]
  (6R)-5,10-methenyltetrahydrofolate + H2O = (6R)-10-formyltetrahydrofolate + H(+) [RHEA:23700]
